L-leucine degradation in Paxillus rubicundulus Ve08.2h10

Class: Amino-acid degradation. Proteins placed by automatic annotation (unreviewed entries).

Sub-pathway: (S)-3-hydroxy-3-methylglutaryl-CoA from 3-isovaleryl-CoA
Step 2 of 3: methylcrotonoyl-CoA carboxylase (EC 6.4.1.4). Genes: PAXRUDRAFT_129719 (A0A0D0ED53)
  3-methylbut-2-enoyl-CoA + hydrogencarbonate + ATP = 3-methyl-(2E)-glutaconyl-CoA + ADP + phosphate + H(+) [RHEA:13589]
